A KEGG organism pathway
Organism: Sorangium cellulosum So0157-2 (Prokaryotes > Bacteria > Myxococcota > Sorangium)
The steps and any description are KEGG's general ones. This genome's genes are matched to them by orthology.

[Reaction sequence 1 (genes listed for only part of it)]
(1) Pyruvate => (R)-2-Methylmalate. Reaction R07399. No gene is listed for this step.
(2) (R)-2-Methylmalate <=> 2-Methylmaleate. (R)-2-Methylmalate <=> 2-Methylmaleate + H2O (R03896, EC 4.2.1.35). Catalysed by 3-isopropylmalate/(R)-2-methylmalate dehydratase large subunit: SCE1572_00495, SCE1572_49835; 3-isopropylmalate/(R)-2-methylmalate dehydratase small subunit: SCE1572_00490.
(3) 2-Methylmaleate <=> D-erythro-3-Methylmalate. 2-Methylmaleate + H2O <=> D-erythro-3-Methylmalate (R03898, EC 4.2.1.35). Catalysed by 3-isopropylmalate/(R)-2-methylmalate dehydratase large subunit: SCE1572_00495, SCE1572_49835; 3-isopropylmalate/(R)-2-methylmalate dehydratase small subunit: SCE1572_00490.
(4) D-erythro-3-Methylmalate <=> 2-Oxobutanoate. 2-Oxobutanoate + CO2 + NADH + H+ <=> D-erythro-3-Methylmalate + NAD+ (R00994, EC 1.1.1.85). Catalysed by 3-isopropylmalate dehydrogenase: SCE1572_22475, SCE1572_47425.

[Further reactions]
  Pyruvate => (S)-2-Acetolactate. (S)-2-Acetolactate + CO2 <=> 2 Pyruvate (R00226, EC 2.2.1.6). Catalysed by acetolactate synthase I/II/III large subunit: SCE1572_01435, SCE1572_22450; acetolactate synthase I/III small subunit: SCE1572_22455.
  L-erythro-3-Methylmalyl-CoA <=> 2-Methylfumaryl-CoA. L-erythro-3-Methylmalyl-CoA <=> 2-Methylfumaryl-CoA + H2O (R05076, EC 4.2.1.148). Catalysed by 2-methylfumaryl-CoA hydratase: SCE1572_04070.
  Itaconate <=> Itaconyl-CoA. ATP + Itaconate + CoA <=> ADP + Orthophosphate + Itaconyl-CoA (R02404, EC 6.2.1.5). Catalysed by succinyl-CoA synthetase alpha subunit: SCE1572_51650; succinyl-CoA synthetase beta subunit: sucC (SCE1572_51655).

Name of this pathway: C5-Branched dibasic acid metabolism - Sorangium cellulosum So0157-2
KEGG pathway scu00660
Class: Metabolism > Carbohydrate metabolism
